# Bacterial secretion system - Polymorphum gilvum
KEGG pathway pgv03070
Organism: Polymorphum gilvum (Prokaryotes > Bacteria > Alphaproteobacteria > Polymorphum)
Projected from a reference pathway through KEGG orthologs, so not all of it need apply to this organism.
Class: Environmental Information Processing > Membrane transport

Genes
  SL003B_2038: Type I secretion outer membrane protein, TolC [K12340]
  SL003B_2204: Protein translocase subunit secF / protein translocase subunit secD [K03072]
  SL003B_2205: Protein translocase subunit secF / protein translocase subunit secD [K03074]
  SL003B_1724: Preprotein translocase, SecE subunit [K03073]
  SL003B_2187: hypothetical protein [K03075]
  secY (SL003B_1759): Preprotein translocase, SecY subunit [K03076]
  SL003B_2203: Preprotein translocase, YajC subunit [K03210]
  SL003B_3634: Transmembrane protein, OxaA-like, preprotein translocase component [K03217]
  SL003B_0459: Protein translocase subunit secA [K03070; EC 7.4.2.8]
  ftsY (SL003B_0160): Cell division transporter substrate-binding protein FtsY (Signal recognition particle receptor) [K03110]
  SL003B_0020: Protein-export protein secB [K03071]
  SL003B_0096: 4.5S-RNP protein, GTP-binding export factor, part of signal recognition particle with 4.5 RNA, ffh family [K03106; EC 3.6.5.4]
  tatA (SL003B_2195): Sec-independent protein translocase protein tatA/E-like protein [K03116]
  SL003B_2196: Twin arginine-targeting protein translocase TatB, putative [K03117]
  tatC (SL003B_2197): Twin arginine-targeting protein translocase TatC [K03118]
  SL003B_3604: TraG/TraD family protein [K03205; EC 7.4.2.8]
  Plasmid transfer factor (SL003B_0290): TraG [K03205; EC 7.4.2.8]
  Plasmid transfer factor (SL003B_0601): TraG [K03205; EC 7.4.2.8]
  traG (SL003B_0636): Plasmid transfer factor, traG [K03205; EC 7.4.2.8]
  SL003B_0487: Plasmid transfer factor, traG [K03205; EC 7.4.2.8]
  traG (SL003B_0513): Plasmid transfer factor, traG [K03205; EC 7.4.2.8]
  traG (SL003B_0695): Plasmid transfer factor, traG [K03205; EC 7.4.2.8]
  Plasmid transfer factor (SL003B_0665): TraG [K03205; EC 7.4.2.8]
